Glycosphingolipid biosynthesis - globo and isoglobo series - Antechinus flavipes (yellow-footed antechinus)
KEGG pathway afz00603
Organism: Antechinus flavipes (yellow-footed antechinus) (Eukaryotes > Animals > Mammals > other Metatheria)
The steps and any description are KEGG's general ones. This genome's genes are matched to them by orthology.
Class: Metabolism > Glycan biosynthesis and metabolism

[Glycosphingolipid biosynthesis, globo-series, LacCer => Gb4Cer (module M00068, complete in this genome)]
Step 1: Lactosylceramide => Globotriaosylceramide. UDP-D-galactose + Lactosylceramide <=> UDP + Globotriaosylceramide (R05960, EC 2.4.1.228). Catalysed by lactosylceramide 4-alpha-galactosyltransferase: A4GALT (127538471).
Step 2: Globotriaosylceramide => Globoside. UDP-N-acetyl-D-galactosamine + Globotriaosylceramide <=> UDP + Globoside (R05962, EC 2.4.1.79). Catalysed by galactosylgalactosylglucosylceramide beta-D-acetylgalactosaminyltransferase: B3GALNT1 (127552841).

[Further reactions]
- iGb3-Cer => iGb4-Cer. UDP-N-acetyl-D-galactosamine + iGb3-Cer <=> UDP + iGb4-Cer (R11321, EC 2.4.1.79). Catalysed by galactosylgalactosylglucosylceramide beta-D-acetylgalactosaminyltransferase: B3GALNT1.
- iGb4-Cer => (Gal)2 (GalNAc)2 (Glc)1 (Cer)1. UDP-N-acetyl-D-galactosamine + iGb4-Cer <=> UDP + G02977 (R11322, EC 2.4.1.88). Catalysed by globoside alpha-N-acetylgalactosaminyltransferase: GBGT1 (127550940).
- Globotriaosylceramide => Lactosylceramide. H2O + Globotriaosylceramide <=> D-Galactose + Lactosylceramide (R05961, EC 3.2.1.22). Catalysed by alpha-galactosidase: GLA (127542434).
- Globoside => Globotriaosylceramide. H2O + Globoside <=> N-Acetyl-D-galactosamine + Globotriaosylceramide (R05963, EC 3.2.1.52). Catalysed by hexosaminidase: HEXB (127558857).
- Globoside => Galactosylgloboside. UDP-D-galactose + Globoside <=> UDP + Galactosylgloboside (R05964, EC 2.4.1.-). Catalysed by beta-1,3-galactosyltransferase 5: B3GALT5 (127557854).
- (Gal)4 (GalNAc)1 (Glc)1 (GlcNAc)1 (Cer)1 => (Gal)4 (GalNAc)1 (Glc)1 (GlcNAc)1 (LFuc)1 (Cer)1. GDP-L-fucose + G00103 <=> GDP + G00104 (R05904, EC 2.4.1.152). Catalysed by 4-galactosyl-N-acetylglucosaminide 3-alpha-L-fucosyltransferase: FUT9 (127562015).
- Galactosylgloboside => Monosialylgalactosylgloboside. CMP-N-acetylneuraminate + Galactosylgloboside <=> CMP + Monosialylgalactosylgloboside (R05967, EC 2.4.3.2). Catalysed by beta-galactoside alpha-2,3-sialyltransferase (sialyltransferase 4A): ST3GAL1 (127544472); beta-galactoside alpha-2,3-sialyltransferase (sialyltransferase 4B): ST3GAL2 (127547663).
- Monosialylgalactosylgloboside => V3(NeuAc)2-Gb5Cer. Monosialylgalactosylgloboside + CMP-N-acetylneuraminate <=> V3(NeuAc)2-Gb5Cer + CMP (R13175, EC 2.4.3.8). Catalysed by alpha-N-acetylneuraminate alpha-2,8-sialyltransferase (sialyltransferase 8A): ST8SIA1 (127539289).
- Galactosylgloboside => Globo-H. GDP-L-fucose + Galactosylgloboside <=> GDP + Globo-H (R05968, EC 2.4.1.69). Catalysed by galactoside 2-L-fucosyltransferase 1/2: 127548168, FUT1 (127556565).
- Globoside => Forssman antigen. UDP-N-acetyl-D-galactosamine + Globoside <=> UDP + Forssman antigen (R05965, EC 2.4.1.88). Catalysed by globoside alpha-N-acetylgalactosaminyltransferase: GBGT1.
- Forssman antigen => Globoside. H2O + Forssman antigen <=> N-Acetyl-D-galactosamine + Globoside (R05966, EC 3.2.1.49). Catalysed by alpha-N-acetylgalactosaminidase: NAGA (127538467).
- Globoside => IV4-alpha-Gal-Gb4Cer. UDP-D-galactose + Globoside <=> UDP + IV4-alpha-Gal-Gb4Cer (R11376, EC 2.4.1.228). Catalysed by lactosylceramide 4-alpha-galactosyltransferase: A4GALT.
- IV4-alpha-Gal-Gb4Cer => NORint. UDP-N-acetyl-D-galactosamine + IV4-alpha-Gal-Gb4Cer <=> UDP + NORint (R11379, EC 2.4.1.79). Catalysed by galactosylgalactosylglucosylceramide beta-D-acetylgalactosaminyltransferase: B3GALNT1.
- NORint => NOR2 antigen. UDP-D-galactose + NORint <=> UDP + NOR2 antigen (R11377, EC 2.4.1.228). Catalysed by lactosylceramide 4-alpha-galactosyltransferase: A4GALT.

[Modules complete in this genome]
- Glycosphingolipid biosynthesis, globo-series, LacCer => Gb4Cer (M00068)
